Protein modification > lipidation > glycophosphatidylinositol (GPI) anchor addition > GPI anchor remodeling > GPI inositol deacylase *(PGAP1)
Solanum tuberosum, MapMan bin assignment (Mercator4 v7, UniTato)

Identifier: 18.3.1.3.1
Parent bin: Protein modification > lipidation > glycophosphatidylinositol (GPI) anchor addition > GPI anchor remodeling

Genes assigned to this bin (1):
- Soltu.DM.02G033840
